# Predicted complex KLF13-PPHLN1-RBM12B-RBM6 and others
Organism: Homo sapiens
Complex Portal accession: CPX-17691

Components:
1. YLPM1 (YLP motif-containing protein 1, UniProt P49750)
2. RBM6 (RNA-binding protein 6, UniProt P78332)
3. ZNF638 (Zinc finger protein 638, UniProt Q14966)
4. RBM12B (RNA-binding protein 12B, UniProt Q8IXT5)
5. PPHLN1 (Periphilin-1, UniProt Q8NEY8)
6. KLF13 (Krueppel-like factor 13, UniProt Q9Y2Y9)

hu.MAP: huMAP3_08625.1
Evidence: machine learning method evidence used in automatic assertion (ECO:0008004)